FAM135A
Organism: Homo sapiens
Evidence: text mining, prediction, high-throughput screens or automatic expansion of pathway diagrams; not curated as such by hand
Identifier: Q9P2D6
Protein name: Protein FAM135A

Text-mined or predicted regulation:
1. Transcription factors without a cited paper, each regulates transcription of FAM135A: CEBPA [HOCOMOCO, JASPAR, PAZAR, DoRothEA confidence C]; CTCF, EGR1, FOS, FOXA1, GATA3, PRDM14, SOX2, SPI1, STAT1 [PAZAR, DoRothEA confidence D]; ETS1 [ENCODE-proximal, PAZAR, DoRothEA confidence D]; SOX10 [ReMap, DoRothEA confidence D]; ZBTB33 [ENCODE-proximal]

Intercellular roles and location: intracellular, transmembrane